One subsystem of 206043.3 (emmamglass/ProbioticsAndWomensHealth), a genome-scale metabolic model of Actinomyces oricola: 4 reactions and 4 genes.
The model file names no subsystems; reactions are grouped by the subsystem or pathway that their identifiers have in BiGG, VMH, KEGG or MetaCyc, so a group may be only a fragment of its pathway.
The model names genes by KEGG entries, such as acto:C3V41_01695. These are probably homologs, not this organism's own genes.

1. Digalactosylceramide galactohydrolase, EC 3.2.1.22
   Digalactosylceramide + H2O ⇌ Cerebroside + beta D-Galactose  (cytosol)
   Genes: acto:C3V41_01695

2. Acylneuraminyl hydrolase, EC 3.2.1.18
   5-acetamido-3,5-dideoxy-D-glycero-beta-D-galacto-non-2-ulopyranosonate + Cerebroside ⇌ GM4 + H2O  (cytosol)
   Genes: acto:C3V41_05600

3. Sulfatide sulfohydrolase, EC 3.1.6.1, 3.1.6.8
   Sulfatide + H2O ⇌ Sulfate + H+ + Cerebroside  (cytosol)
   Genes: vir:X953_15095

4. R06099, EC 3.2.1.23
   LacCer + H2O ⇌ Glucocerebroside + alpha-D-Galactose  (cytosol)
   Genes: ahw:NCTC11636_00104

Subsystem: Sphingolipid metabolism